# Vang04g13430 targets

Organism: Vigna angularis
Source: PlantRegMap
Method: promoter motif matches that lie in conserved elements or pass the FunTFBS conservation filter

Targets with a functional binding site (FunTFBS) (82):
Vang0005s01240, Vang0010ss01320, Vang0013ss00570, Vang0016ss00410, Vang0017s01020, Vang0027ss00340, Vang0041ss00180, Vang0045ss01810, Vang0057s00310, Vang0057ss00450, Vang0057ss01500, Vang0063ss00530, Vang0103s00200, Vang0109s00010, Vang0121s00260, Vang0156s00220, Vang0174s00010, Vang0197s00210, Vang01g08300, Vang01g10370, Vang01g13810, Vang01g17900, Vang01g19200, Vang0200s00280, Vang0236s00150,
Vang02g07900, Vang02g14410, Vang0364s00040, Vang03g03620, Vang03g09000, Vang03g09280, Vang03g13820, Vang03g17990, Vang0408s00010, Vang0460s00090, Vang04g05290, Vang04g05880, Vang04g11360, Vang04g11550, Vang04g12600, Vang04g15270, Vang04g15290, Vang04g16790, Vang0577s00030, Vang05g00520, Vang05g01840, Vang05g02890, Vang05g03750, Vang05g05400, Vang05g08880,
Vang0659s00040, Vang06g03710, Vang06g07380, Vang06g07410, Vang06g10350, Vang06g12800, Vang06g16680, Vang06g25000, Vang06g25720, Vang0713s00020, Vang07g00970, Vang07g01610, Vang07g02660, Vang08g05410, Vang0900s00020, Vang0990s00020, Vang0998s00030, Vang09g04250, Vang09g08460, Vang10g04600, Vang10g04670, Vang10g05020, Vang11g04120, Vang11g04500, Vang11g07040,
Vang11g07200, Vang11g08100, Vang11g12570, Vang11g13400, Vang11g14990, Vang11g16250, Vang11g16320

Targets with a motif in a conserved element (355):
Vang0013ss00580 Vang0021ss02400 Vang07g06440 Vang01g09160 Vang11g18770 Vang0052ss00220 Vang0022ss00990 Vang11g03870 Vang0112s00400 Vang0172s00080 Vang06g15190 Vang06g08110 Vang05g05810 Vang01g16310 Vang11g12740 Vang01g06650 Vang06g01160 Vang04g08050 Vang07g02910 Vang02g13160 Vang08g06020 Vang11g08500 Vang11g15710 Vang05g02130 Vang09g04810
Vang10g01780 Vang08g02480 Vang11g07820 Vang03g05670 Vang0156s00590 Vang0045ss01500 Vang03g18090 Vang0017s00100 Vang11g14820 Vang06g16390 Vang04g07930 Vang09g00570 Vang03g07370 Vang03g12930 Vang0627s00080 Vang0030ss00320 Vang0174s00270 Vang0206s00310 Vang05g07260 Vang0309s00330 Vang0010ss01220 Vang01g18980 Vang04g11750 Vang0030ss00030 Vang05g10640
Vang02g07780 Vang0452s00100 Vang11g18590 Vang04g00300 Vang0126s00060 Vang05g04260 Vang02g15410 Vang0172s00030 Vang11g03420 Vang0029ss00060 Vang08g03240 Vang04g11600 Vang0205s00150 Vang0057ss00230 Vang0114s00100 Vang08g00320 Vang1262s00010 Vang09g00760 Vang0145s00550 Vang04g07800 Vang01g16750 Vang0011ss00110 Vang04g16470 Vang0057ss01380 Vang03g02090
Vang0263s00050 Vang03g00200 Vang0372s00010 Vang02g10040 Vang09g04480 Vang0004ss01060 Vang0057ss02290 Vang10g06270 Vang0159s00160 Vang06g06350 Vang06g04710 Vang03g07880 Vang06g21630 Vang11g06480 Vang11g04260 Vang09g08820 Vang10g05360 Vang0032ss02040 Vang05g03350 Vang04g07220 Vang06g21210 Vang0200s00060 Vang0004ss00050 Vang01g08660 Vang05g02960
Vang09g03410 Vang03g04840 Vang07g04730 Vang06g14330 Vang0308s00250 Vang05g09390 Vang05g08300 Vang03g10720 Vang03g12740 Vang0470s00020 Vang03g01720 Vang0607s00060 Vang0004ss00670 Vang0164s00030 Vang05g02040 Vang01g11120 Vang01g18180 Vang0084s00100 Vang05g05350 Vang01g03510 Vang09g08730 Vang0033ss00860 Vang07g04300 Vang0408s00200 Vang0027ss00630
Vang11g02160 Vang06g09870 Vang01g18220 Vang05g10120 Vang07g07390 Vang0058ss00260 Vang0363s00120 Vang05g04330 Vang04g01760 Vang03g03020 Vang0733s00020 Vang0033ss01410 Vang03g10620 Vang07g04420 Vang11g14140 Vang0930s00020 Vang07g04540 Vang01g01060 Vang04g01500 Vang0005s01920 Vang06g22280 Vang05g07700 Vang05g05340 Vang11g08660 Vang03g11330
Vang11g09230 Vang0057ss00950 Vang01g09190 Vang0661s00070 Vang01g08280 Vang06g14550 Vang11g01360 Vang0156s00520 Vang09g08380 Vang08g00240 Vang0057s00580 Vang0319s00050 Vang04g05740 Vang02g06430 Vang11g15410 Vang01g18000 Vang0021ss01960 Vang04g05960 Vang0022ss01940 Vang0057ss01520 Vang11g04790 Vang0174s00310 Vang11g16960 Vang0051s00160 Vang11g09400
Vang04g03580 Vang07g08580 Vang0069ss00630 Vang11g01940 Vang05g02330 Vang0002ss00310 Vang05g03220 Vang10g00290 Vang04g06940 Vang08g05300 Vang06g24750 Vang06g22260 Vang0039ss01000 Vang06g13030 Vang06g04310 Vang08g03810 Vang0022ss04400 Vang11g08310 Vang0922s00020 Vang01g11910 Vang0204s00120 Vang03g14100 Vang0084s00070 Vang09g07290 Vang09g02650
Vang06g12870 Vang06g15020 Vang05g10770 Vang0335s00140 Vang0291s00050 Vang05g08720 Vang05g01900 Vang05g00480 Vang0380s00040 Vang0156s00570 Vang06g16100 Vang0627s00090 Vang0057ss02050 Vang11g11630 Vang01g17560 Vang0162s00240 Vang0925s00020 Vang11g01830 Vang0022ss04500 Vang03g18100 Vang05g08740 Vang01g17030 Vang0191s00220 Vang0010ss02660 Vang03g17440
Vang0347s00060 Vang0065s00450 Vang09g05350 Vang09g04990 Vang0537s00070 Vang07g01840 Vang0032ss00820 Vang0196s00120 Vang02g13600 Vang11g08580 Vang03g05220 Vang0557s00010 Vang0255s00110 Vang06g16670 Vang06g25840 Vang01g15540 Vang04g15520 Vang0647s00060 Vang05g00420 Vang07g05780 Vang0013ss00790 Vang05g10190 Vang10g03370 Vang05g05260 Vang0263s00020
Vang06g07200 Vang0058ss00490 Vang0173s00240 Vang0057ss02210 Vang0084s00360 Vang10g00460 Vang01g03520 Vang06g06590 Vang11g04530 Vang06g03280 Vang02g10480 Vang06g19020 Vang0084s00250 Vang03g02970 Vang0309s00320 Vang06g08250 Vang0039ss01490 Vang09g09100 Vang01g08730 Vang0162s00140 Vang0057ss01180 Vang02g13400 Vang03g12600 Vang06g05920 Vang0027ss00780
Vang0090s00430 Vang09g02490 Vang01g05980 Vang10g07260 Vang11g06650 Vang08g04970 Vang0615s00090 Vang06g17590 Vang10g04000 Vang04g09350 Vang03g00220 Vang04g07180 Vang02g08370 Vang0021ss02550 Vang0010ss01970 Vang10g03400 Vang0051s00400 Vang0071ss00150 Vang0309s00230 Vang02g10850 Vang0126s00090 Vang05g06000 Vang06g23370 Vang0045ss01660 Vang0293s00110
Vang0022ss03680 Vang0322s00140 Vang0002ss01270 Vang05g05650 Vang10g03320 Vang0335s00090 Vang06g21600 Vang07g04840 Vang05g00990 Vang09g02110 Vang11g09010 Vang0039ss00780 Vang0017s00360 Vang0030ss00180 Vang05g09300 Vang09g03530 Vang03g05880 Vang06g03790 Vang06g12200 Vang0337s00240 Vang0010ss02480 Vang0022ss02490 Vang02g15620 Vang0272s00260 Vang04g00560
Vang07g07110 Vang01g03310 Vang0010ss01620 Vang11g04670 Vang06g09270 Vang11g11520 Vang06g04830 Vang0002ss01470 Vang04g04120 Vang04g14330 Vang0562s00070 Vang06g01200 Vang02g15500 Vang01g09170 Vang0032ss01680 Vang04g02290 Vang11g16780 Vang06g18070 Vang04g01660 Vang04g05910 Vang01g00550 Vang0002ss00290 Vang0645s00010 Vang04g01840 Vang03g10810
Vang02g02210 Vang06g20650 Vang06g25090 Vang0032ss01810 Vang06g22560
